# ABC transporters - Desulfurivibrio alkaliphilus
KEGG pathway dak02010
Organism: Desulfurivibrio alkaliphilus (Prokaryotes > Bacteria > Thermodesulfobacteriota > Desulfurivibrio)
Genes are placed on KEGG's reference pathway by orthology. The organism may not use every step.
Class: Environmental Information Processing > Membrane transport

The ATP-binding cassette (ABC) transporters form one of the largest known protein families, and are widespread in bacteria, archaea, and eukaryotes. They couple ATP hydrolysis to active transport of a wide variety of substrates such as ions, sugars, lipids, sterols, peptides, proteins, and drugs. The structure of a prokaryotic ABC transporter usually consists of three components; typically two integral membrane proteins each having six transmembrane segments, two peripheral proteins that bind and hydrolyze ATP, and a periplasmic (or lipoprotein) substrate-binding protein. Many of the genes for the three components form operons as in fact observed in many bacterial and archaeal genomes. On the other hand, in a typical eukaryotic ABC transporter, the membrane spanning protein and the ATP-binding protein are fused, forming a multi-domain protein with the membrane-spanning domain (MSD) and the nucleotide-binding domain (NBD).

Interactions and regulation (reference wiring, genes placed by orthology):
- Orthophosphate is linked to the complex of DaAHT2_1564 [pstB]/DaAHT2_2654 [pstB] + DaAHT2_1565 [pstA]/DaAHT2_2653 [pstA] + DaAHT2_1566 [pstC]/DaAHT2_2652 [pstC] + DaAHT2_1567 [pstS]/DaAHT2_2651 [pstS] (relation type not given).
- Tungstate is linked to the complex of DaAHT2_2630 [tupC] + DaAHT2_2631 [tupB] + DaAHT2_2632 [tupA] (relation type not given).
- Orthophosphoric monoester is linked to the complex of DaAHT2_2642 [phnC] + DaAHT2_2643 [phnE] + DaAHT2_0405 [phnD]/DaAHT2_2641 [phnD] (relation type not given).
- Fe3+ is linked to the complex of DaAHT2_2226 [afuC] + DaAHT2_2225 [afuB] + DaAHT2_2224 [afuA] (relation type not given).
- Molybdate is linked to the complex of DaAHT2_2502 [modB] + DaAHT2_2501 [modA] (relation type not given).
- Lipoprotein is linked to the complex of DaAHT2_1308 [lolD] + DaAHT2_1307 [lolC_E_F]/DaAHT2_0922 [lolC_E_F] (relation type not given).
- Lipopolysaccharide is linked to the complex of DaAHT2_2207 [lptB] + DaAHT2_1374 [lptG] + DaAHT2_1373 [lptF] (relation type not given).
- L-Valine/L-Leucine/L-Isoleucine is linked to the complex of DaAHT2_0101 [livF] + DaAHT2_0102 [livG] + DaAHT2_0103 [livM] + DaAHT2_0104 [livH] + DaAHT2_0105 [livK]/DaAHT2_0713 [livK] (relation type not given).
- Phospholipid is linked to the complex of DaAHT2_1299 [mlaF]/DaAHT2_1506 [mlaF] + DaAHT2_1300 [mlaE]/DaAHT2_1507 [mlaE] + DaAHT2_1296 [mlaC] + DaAHT2_1298 [mlaD]/DaAHT2_1505 [mlaD] (relation type not given).
- Zinc cation is linked to the complex of DaAHT2_0684 [znuC] + DaAHT2_0683 [znuB] + DaAHT2_0685 [znuA] (relation type not given).
- Cobalt ion is linked to the complex of DaAHT2_2676 [cbiQ] + DaAHT2_2677 [cbiM] + DaAHT2_2675 [cbiO] (relation type not given).
- Nickel is linked to the complex of DaAHT2_2676 [cbiQ] + DaAHT2_2677 [cbiM] + DaAHT2_2675 [cbiO] (relation type not given).

Genes:
- DaAHT2_2632: conserved hypothetical protein [K05772]
- DaAHT2_2631: binding-protein-dependent transport systems inner membrane component [K05773]
- DaAHT2_2630: ABC transporter related protein [K06857; EC 7.3.2.6]
- DaAHT2_2501: molybdenum ABC transporter, periplasmic molybdate-binding protein [K02020]
- DaAHT2_2502: molybdate ABC transporter, inner membrane subunit [K02018]
- DaAHT2_2224: extracellular solute-binding protein family 1 [K02012]
- DaAHT2_2225: binding-protein-dependent transport systems inner membrane component [K02011]
- DaAHT2_2226: ABC transporter related protein [K02010; EC 7.2.2.7]
- DaAHT2_1296: toluene tolerance family protein [K07323]
- DaAHT2_1298: Mammalian cell entry related domain protein [K02067]
- DaAHT2_1505: Mammalian cell entry related domain protein [K02067]
- DaAHT2_1300: protein of unknown function DUF140 [K02066]
- DaAHT2_1507: protein of unknown function DUF140 [K02066]
- DaAHT2_1299: ABC transporter related protein [K02065]
- DaAHT2_1506: ABC transporter related protein [K02065]
- DaAHT2_1567: phosphate ABC transporter, periplasmic phosphate-binding protein [K02040]
- DaAHT2_2651: putative phosphate ABC transporter substrate-binding protein [K02040]
- DaAHT2_1566: phosphate ABC transporter, inner membrane subunit PstC [K02037]
- DaAHT2_2652: phosphate ABC transporter, inner membrane subunit PstC [K02037]
- DaAHT2_1565: phosphate ABC transporter, inner membrane subunit PstA [K02038]
- DaAHT2_2653: binding-protein-dependent transport systems inner membrane component [K02038]
- DaAHT2_1564: phosphate ABC transporter, ATPase subunit [K02036; EC 7.3.2.1]
- DaAHT2_2654: ABC transporter related protein [K02036; EC 7.3.2.1]
- DaAHT2_0405: phosphonate ABC transporter, periplasmic phosphonate-binding protein [K02044]
- DaAHT2_2641: phosphonate ABC transporter, periplasmic phosphonate-binding protein [K02044]
- DaAHT2_2643: binding-protein-dependent transport systems inner membrane component [K02042]
- DaAHT2_2642: ABC transporter related protein [K02041; EC 7.3.2.2]
- DaAHT2_0105: Extracellular ligand-binding receptor [K01999]
- DaAHT2_0713: Extracellular ligand-binding receptor [K01999]
- DaAHT2_0104: inner-membrane translocator [K01997]
- DaAHT2_0103: inner-membrane translocator [K01998]
- DaAHT2_0102: ABC transporter related protein [K01995]
- DaAHT2_0101: ABC transporter related protein [K01996]
- DaAHT2_0685: periplasmic solute binding protein [K09815]
- DaAHT2_0683: ABC-3 protein [K09816]
- DaAHT2_0684: ABC transporter related protein [K09817; EC 7.2.2.20]
- DaAHT2_2677: cobalamin (vitamin B12) biosynthesis CbiM protein [K02007]
- DaAHT2_2676: cobalt ABC transporter, inner membrane subunit CbiQ [K02008]
- DaAHT2_2675: ABC transporter related protein [K02006]
- DaAHT2_0987: conserved hypothetical protein [K16915]
- DaAHT2_1307: lipoprotein releasing system, transmembrane protein, LolC/E family [K09808]
- DaAHT2_0922: protein of unknown function DUF214 [K09808]
- DaAHT2_1308: ABC transporter related protein [K09810; EC 7.6.2.-]
- DaAHT2_1373: permease YjgP/YjgQ family protein [K07091]
- DaAHT2_1374: permease YjgP/YjgQ family protein [K11720]
- DaAHT2_2207: ABC transporter related protein [K06861; EC 7.5.2.5]
- DaAHT2_1197: protein of unknown function DUF214 [K09811]
- DaAHT2_1196: ABC transporter related protein [K09812]
- DaAHT2_1370: lipid A ABC exporter, fused ATPase and inner membrane subunits MsbA [K11085; EC 7.5.2.6]
- DaAHT2_0793: ABC transporter, CydDC cysteine exporter (CydDC-E) family, permease/ATP-binding protein CydC [K16012]
- DaAHT2_0792: ABC transporter, CydDC cysteine exporter (CydDC-E) family, permease/ATP-binding protein CydD [K16013]
